Organism: Halotalea alkalilenta. Proteins placed by automatic annotation (unreviewed entries).

Sub-pathway: chorismate from D-erythrose 4-phosphate and phosphoenolpyruvate
Step 1 of 7: 3-deoxy-7-phosphoheptulonate synthase (EC 2.5.1.54). Genes: A5892_05305 (A0A172YCK0), A5892_11300 (A0A172YFX5)
  D-erythrose 4-phosphate + phosphoenolpyruvate + H2O = 7-phospho-2-dehydro-3-deoxy-D-arabino-heptonate + phosphate [RHEA:14717]
Step 2 of 7: 3-dehydroquinate synthase (EC 4.2.3.4). Genes: aroB (A5892_05530, A0A172YCP5)
  7-phospho-2-dehydro-3-deoxy-D-arabino-heptonate = 3-dehydroquinate + phosphate [RHEA:21968]
Step 3 of 7: 3-dehydroquinate dehydratase (EC 4.2.1.10). Genes: aroQ (A5892_01070, A0A172YAR9)
  3-dehydroquinate = 3-dehydroshikimate + H2O [RHEA:21096]
Step 4 of 7: shikimate dehydrogenase (NADP(+)) (EC 1.1.1.25). Genes: aroE (A5892_17390, A0A172YIH0)
  shikimate + NADP(+) = 3-dehydroshikimate + NADPH + H(+) [RHEA:17737]
Step 5 of 7: shikimate kinase (EC 2.7.1.71). Genes: aroK (A5892_05525, A0A172YD13)
  shikimate + ATP = 3-phosphoshikimate + ADP + H(+) [RHEA:13121]
Step 6 of 7: 3-phosphoshikimate 1-carboxyvinyltransferase (EC 2.5.1.19). Genes: aroA (A5892_08875, A0A172YEQ1)
  3-phosphoshikimate + phosphoenolpyruvate = 5-O-(1-carboxyvinyl)-3-phosphoshikimate + phosphate [RHEA:21256]
Step 7 of 7: chorismate synthase (EC 4.2.3.5). Genes: aroC (A5892_10210, A0A172YEU3)
  5-O-(1-carboxyvinyl)-3-phosphoshikimate = chorismate + phosphate [RHEA:21020]

Pathway: chorismate biosynthesis (metabolic intermediate biosynthesis) in Halotalea alkalilenta.
